Lipids in Chondromyces crocatus Cm c5
Subsystem of EMBL GEMs Chondromyces crocatus Cm c5, a genome-scale metabolic model of Chondromyces crocatus Cm c5. It holds 7 reactions and 8 genes.
The model file names no subsystems; reactions are grouped by the subsystem or pathway that their identifiers have in BiGG, VMH, KEGG or MetaCyc, so a group may be only a fragment of its pathway.

reaction | equation | compartment | EC | gene rule | PMID
Acetyl CoA C acyltransferase  decanoyl CoA | Acetyl-CoA + Decanoyl CoA <=> 3-Oxododecanoyl-CoA + CoA | cytosol | 2.3.1.16 | WP_050435368.1 | -
Acetyl CoA C acyltransferase  dodecanoyl CoA | Acetyl-CoA + Dodecanoyl CoA n C120CoA <=> 3-Oxotetradecanoyl-CoA + CoA | cytosol | - | WP_050435368.1 | -
Acyl CoA dehydrogenase  2 methylbutnoyl CoA | O2 + 2 2-Methylbutanoyl-CoA => 2 H2O + 2 Trans-2-Methylbut-2-enoyl-CoA | cytosol | 1.3.99.2 | WP_050428836.1 or WP_050431551.1 or WP_050433683.1 | -
Acyl CoA dehydrogenase  decanoyl CoA | NAD+ + Decanoyl CoA <=> Trans-Dec-2-enoyl-CoA + H+ + NADH | cytosol | 1.1.1, 1.3.99.3 | WP_050433863.1 | -
Acyl CoA dehydrogenase  dodecanoyl CoA | NAD+ + Dodecanoyl CoA n C120CoA <=> H+ + NADH + Trans Dodec 2 enoyl CoA | cytosol | - | WP_050433863.1 | -
3 hydroxyacyl CoA dehydrogenase | NAD+ + 3-Hydroxy-2-methylpropanoate => H+ + NADH + S Methylmalonate semialdehyde | cytosol | - | WP_050435367.1 | -
B-ketoacyl synthetase (n-C14:0) | Acetyl-CoA + 17 H+ + 6 Malonyl-CoA + 12 NADPH => 6 CO2 + 7 CoA + 5 H2O + 12 NADP+ + Tetradecanoate (n-C14:0) | cytosol | 2.3.1.41 | WP_050429421.1 and WP_050433655.1 | -